Triacylglycerol biosynthesis in Thermomonospora cellulosilytica

Class: Glycerolipid metabolism. Proteins placed by automatic annotation (unreviewed entries).

Member: diacylglycerol O-acyltransferase (EC 2.3.1.20). Genes: HNR21_001809 (A0A7W3R7R0), HNR21_006471 (A0A7W3RC86)
  an acyl-CoA + a 1,2-diacyl-sn-glycerol = a triacyl-sn-glycerol + CoA [RHEA:10868]
